MapMan bin: Redox homeostasis > glutathione-based redox regulation > glutathione degradation > gamma-glutamyl cyclotransferase
Species: Quercus lobata
Database: MapMan bin assignment (PLAZA 5.0)
Identifier: 10.3.2.1
Parent bin: Redox homeostasis > glutathione-based redox regulation > glutathione degradation

Genes assigned to this bin (2):
- LOC115960247 (ChaC-like family protein)
- LOC115972252 (gamma-glutamylcyclotransferase 2-1)
